Rhodobacter sphaeroides 2.4.1: enzymatic reactions outside pathways, EC 4.2

Source: GCF_000012905Cyc

Reactions:
- a nascent peptidoglycan (meso-DAP containing) <=> a nascent peptidoglycan (meso-DAP containing) with GlcNAc terminus + a mature peptidoglycan (with L-alanyl-γ-D-glutamyl-meso-2,6-diaminopimeloyl-D-alanine tetrapeptide) (EC 4.2.2; RXN-17393)
   enzyme: Membrane-bound lytic murein transglycosylase B, encoded by RSP_3229
   enzyme: putative lytic transglycosylase, encoded by RSP_1794
   enzyme: lytic murein transglycosylase, putative, encoded by RSP_2163
   enzyme: Membrane bound lytic murein transglycosylase B, encoded by MltB (RSP_1125)
- 4a-hydroxy-N10-formyltetrahydrofolate <=> an N10-formyl-7,8-dihydrofolate + H2O (EC 4.2.1.96; RXN-13908)
   enzyme: 4a-hydroxytetrahydrobiopterin dehydratase, encoded by DCOHM (RSP_0898)
- (3E)-5-chloro-2-oxopent-3-enoate + H2O => 5-chloro-4-hydroxy-2-oxopentanoate (EC 4.2.1.80; RXN-10381)
   enzyme: 2-keto-4-pentenoate hydratase/2-oxohepta-3-ene-1 7-dioic acid hydratase, encoded by RSP_0173
- a [HypE hydrogenase maturation protein]-S-carbamoyl-L-cysteine + ATP => a [HypE hydrogenase maturation protein]-S-cyanyl-L-cysteine + ADP + phosphate + H+ (EC 4.2.1; RXN-17943)
   enzyme: Hydrogenase maturation protein, carbamoyl dehydratase HypE, encoded by hypE (RSP_0510)
- a DNA containing an apurinic/apyrimidinic site => a DNA with 3'-terminal unsaturated sugar + a 5'-phospho-[DNA] + H+ (EC 4.2.99.18; 4.2.99.18-RXN)
   enzyme: DNA-(apurinic or apyrimidinic site) lyase, encoded by RSP_1339
   enzyme: endonuclease III; DNA-(apurinic or apyrimidinic site) lyase, encoded by RSP_1031
- a nascent peptidoglycan dimer (generic) => a lipid II + a β-D-GlcNAc-(1→4)-N-acetyl-1,6-anhydromuramoyl-pentapeptide (EC 4.2.2; RXN0-5190)
   enzyme: putative lytic transglycosylase, encoded by RSP_1794
   enzyme: Membrane bound lytic murein transglycosylase B, encoded by MltB (RSP_1125)
   enzyme: Membrane-bound lytic murein transglycosylase B, encoded by RSP_3229
   enzyme: lytic murein transglycosylase, putative, encoded by RSP_2163
- a peptidoglycan internal segment (with L-alanyl-γ-D-glutamyl-meso-2,6-diaminopimeloyl-D-alanine tetrapeptide) => a mature peptidoglycan strand (non-reducing terminus) + a mature peptidoglycan (with L-alanyl-γ-D-glutamyl-meso-2,6-diaminopimeloyl-D-alanine tetrapeptide) (EC 4.2.2; RXN-17392)
   enzyme: Membrane bound lytic murein transglycosylase B, encoded by MltB (RSP_1125)
   enzyme: putative lytic transglycosylase, encoded by RSP_1794
   enzyme: lytic murein transglycosylase, putative, encoded by RSP_2163
   enzyme: Membrane-bound lytic murein transglycosylase B, encoded by RSP_3229
- γ-carotene + H2O => 1'-hydroxy-γ-carotene (EC 4.2.1.131; RXN-16055)
   enzyme: Hydroxyneurosporene dehydrogenase, encoded by crtC (RSP_0267)
- chlorobactene + H2O => 1-hydroxychlorobactene (EC 4.2.1.131; RXN-19138)
   enzyme: Hydroxyneurosporene dehydrogenase, encoded by crtC (RSP_0267)
- (2R,3S)-3-isopropylmalate <=> (2S)-2-isopropylmalate (EC 4.2.1.33; RXN-13163)
   enzyme: 3-isopropylmalate dehydratase, encoded by leuC (RSP_0863) + leuD (RSP_0862)
- an L-alanyl-[tRNAPro] + H2O => a tRNAPro + L-alanine + H+ (EC 4.2.99; RXN-21072)
   enzyme: Ala-tRNA(Pro) hydrolase, encoded by RSP_2149
- carbonic acid <=> H2O + CO2 (EC 4.2.1.1; CARBODEHYDRAT-RXN)
   enzyme: Carbonic anhydrase, encoded by RSP_1377
- a mature peptidoglycan (meso-DAP containing) <=> a mature peptidoglycan (meso-DAP containing) + GlcNAc-1,6-anhMurNAc-L-Ala-γ-D-Glu-meso-DAP-D-Ala (EC 4.2.2; RXN-17391)
   enzyme: putative lytic transglycosylase, encoded by RSP_1794
   enzyme: Membrane bound lytic murein transglycosylase B, encoded by MltB (RSP_1125)
   enzyme: putative membrane-bound lytic murein transglycosylase A transmembrane protein, encoded by RSP_1240
   enzyme: lytic murein transglycosylase, putative, encoded by RSP_2163
   enzyme: Membrane-bound lytic murein transglycosylase B, encoded by RSP_3229
- H+ + 5-dehydro-4-deoxy-D-glucarate <=> CO2 + H2O + 2,5-dioxopentanoate (EC 4.2.1.41; 4.2.1.41-RXN)
   enzyme: 5-dehydro-4-deoxyglucarate dehydratase, encoded by RSP_3655
- hydrogen carbonate + H+ <=> CO2 + H2O (EC 4.2.1.1; RXN0-5224)
   enzyme: Carbonic anhydrase, encoded by RSP_1377
- (1S,2R)-1-C-(indol-3-yl)glycerol 3-phosphate + L-serine <=> L-tryptophan + H2O + D-glyceraldehyde 3-phosphate (EC 4.2.1.20; TRYPSYN-RXN)
   enzyme: tryptophan synthase subunit beta, encoded by trpB (RSP_1513)
   enzyme: tryptophan synthase, beta chain, encoded by RSP_3585
   enzyme: tryptophan synthase, alpha chain, encoded by trpA (RSP_0831)
- rhodopin + H2O => 1,1'-dihydroxy-1,1',2,2'-tetrahydrolycopene (EC 4.2.1.131; RXN-12722)
   enzyme: Hydroxyneurosporene dehydrogenase, encoded by crtC (RSP_0267)
- a 4a-hydroxytetrahydropteridine => a 6,7-dihydropteridine + H2O (EC 4.2.1.96; RXN-14206; spontaneous)
   enzyme: 4a-hydroxytetrahydrobiopterin dehydratase, encoded by DCOHM (RSP_0898)
- (R)-citramalate <=> citraconate + H2O (EC 4.2.1.35; R-2-METHYLMALATE-DEHYDRATASE-RXN)
   enzyme: 3-isopropylmalate dehydratase large subunit, encoded by leuC (RSP_0863)
- methylglyoxal + H2O => (R)-lactate + H+ (EC 4.2.1.130; GLYOXIII-RXN)
   enzyme: putative glyoxalase, encoded by RSP_1488
- 1-hydroxyneurosporene + H2O => 1,1'-dihydroxy-neurosporene (EC 4.2.1.131; RXN-12723)
   enzyme: Hydroxyneurosporene dehydrogenase, encoded by crtC (RSP_0267)
- citrate <=> D-threo-isocitrate (EC 4.2.1.3; RXN-14047)
   enzyme: aconitate hydratase, encoded by RSP_1806
- L-tartrate => oxaloacetate + H2O (EC 4.2.1.32; LTARTDEHYDRA-RXN)
   enzyme: Putative Tartrate dehydratase, encoded by ttdA (RSP_3146) + ttdB (RSP_3145)
